Bacteriochlorophyll biosynthesis in Sphingomonas baiyangensis

Class: Porphyrin-containing compound metabolism. Proteins placed by automatic annotation (unreviewed entries).

Member: magnesium chelatase (EC 6.6.1.1). Genes: bchI (FBR43_09460, A0A4U1L3Z5)
  protoporphyrin IX + Mg(2+) + ATP + H2O = Mg-protoporphyrin IX + ADP + phosphate + 3 H(+) [RHEA:13961]
Member: chlorophyllide a reductase (EC 1.3.7.15). Genes: bchZ (FBR43_09410, A0A4U1L257)
  bacteriochlorophyllide a + 2 oxidized [2Fe-2S]-[ferredoxin] + ADP + phosphate = 3-acetyl-3-devinylchlorophyllide a + 2 reduced [2Fe-2S]-[ferredoxin] + ATP + H2O + H(+) [RHEA:48944]
  3-deacetyl-3-vinylbacteriochlorophyllide a + 2 oxidized [2Fe-2S]-[ferredoxin] + ADP + phosphate = chlorophyllide a + 2 reduced [2Fe-2S]-[ferredoxin] + ATP + H2O + H(+) [RHEA:37051]
  3-deacetyl-3-(1-hydroxyethyl)bacteriochlorophyllide a + 2 oxidized [2Fe-2S]-[ferredoxin] + ADP + phosphate = 3-devinyl-3-(1-hydroxyethyl)chlorophyllide a + 2 reduced [2Fe-2S]-[ferredoxin] + ATP + H2O + H(+) [RHEA:48948]
Other members. Genes: bchY (FBR43_09415, A0A4U1L2V0)
